Organism: Lotus japonicus
Source: MapMan bin assignment (MapMan store resource 543)

Arginine methyltransferase (1):
lotjagi1g1v0392200

MapMan bin: RNA processing > pre-RNA splicing > spliceosome-associated non-snRNP MOS4-associated complex (MAC) > recruitment to spliceosome
Identifier: 16.1.3.3
Parent bin: RNA processing > pre-RNA splicing > spliceosome-associated non-snRNP MOS4-associated complex (MAC)
Child terms with annotated genes: RNA processing > pre-RNA splicing > spliceosome-associated non-snRNP MOS4-associated complex (MAC) > recruitment to spliceosome > arginine methyltransferase (PRMT5/CAU1) (1)
